Siroheme biosynthesis in Clostridium taeniosporum

Class: Porphyrin-containing compound metabolism. Proteins placed by automatic annotation (unreviewed entries).

Other members. Genes: BGI42_11110 (A0A1D7XLV8)
